A KEGG organism pathway
Organism: Gordonia insulae (Prokaryotes > Bacteria > Actinomycetota > Gordonia)
Projected from a reference pathway through KEGG orthologs, so not all of it need apply to this organism.

## Reaction sequence 1
Step 1: Decaprenol phosphate + UDP-N-acetyl-D-glucosamine => GlcNAc-pyrophosphoryldecaprenol. UDP-N-acetyl-D-glucosamine + Decaprenol phosphate <=> UMP + GlcNAc-pyrophosphoryldecaprenol (R12075, EC 2.7.8.35). Catalysed by UDP-GlcNAc:undecaprenyl-phosphate/decaprenyl-phosphate GlcNAc-1-phosphate transferase: wecA (D7316_01344).
Step 2: GlcNAc-pyrophosphoryldecaprenol + dTDP-L-rhamnose => Rhamnosyl-N-acetyl-glucosaminyl-decaprenyl diphosphate. dTDP-L-rhamnose + GlcNAc-pyrophosphoryldecaprenol <=> dTDP + Rhamnosyl-N-acetyl-glucosaminyl-decaprenyl diphosphate (R12077, EC 2.4.1.289). Catalysed by N-acetylglucosaminyl-diphospho-decaprenol L-rhamnosyltransferase: wbbL (D7316_01397).
Step 3: Rhamnosyl-N-acetyl-glucosaminyl-decaprenyl diphosphate + UDP-alpha-D-galactofuranose => Glycolipid 3. UDP-alpha-D-galactofuranose + Rhamnosyl-N-acetyl-glucosaminyl-decaprenyl diphosphate <=> UDP + Glycolipid 3 (R12078, EC 2.4.1.287). Catalysed by rhamnopyranosyl-N-acetylglucosaminyl-diphospho-decaprenol beta-1,3/1,4-galactofuranosyltransferase: glfT1 (D7316_03384).
Step 4: Glycolipid 3 => Glycolipid 4. UDP-alpha-D-galactofuranose + Glycolipid 3 <=> UDP + Glycolipid 4 (R12079, EC 2.4.1.287). Catalysed by rhamnopyranosyl-N-acetylglucosaminyl-diphospho-decaprenol beta-1,3/1,4-galactofuranosyltransferase: glfT1.
Step 5: Glycolipid 4 => Glycolipid 5. UDP-alpha-D-galactofuranose + Glycolipid 4 <=> UDP + Glycolipid 5 (R12080, EC 2.4.1.288). Catalysed by galactofuranosylgalactofuranosylrhamnosyl-N-acetylglucosaminyl-diphospho-decaprenol beta-1,5/1,6-galactofuranosyltransferase: glfT2 (D7316_03462).

## Further reactions
  AGP + Trehalose monomycolate => mAGP. Trehalose monomycolate + AGP <=> alpha,alpha-Trehalose + mAGP (R13278, EC 2.3.1.-). Catalysed by diacylglycerol O-acyltransferase / trehalose O-mycolyltransferase / mycolyltransferase Ag85: fbpC_2 (D7316_03458), fbpB_3 (D7316_04906).

## Other genes on the map
  aftA (D7316_03429): Galactan 5-O-arabinofuranosyltransferase [K13686; EC 2.4.2.46]
  aftB (D7316_03459): Terminal beta-(1->2)-arabinofuranosyltransferase [K13687; EC 2.4.2.-]
  aftC (D7316_00788): Alpha-(1->3)-arabinofuranosyltransferase [K16647; EC 2.4.2.47]
  embA_1 (D7316_03439): putative arabinosyltransferase A [K11385; EC 2.4.2.-]
  embA_2 (D7316_03440): putative arabinosyltransferase A [K11385; EC 2.4.2.-]
  embB (D7316_03441): putative arabinosyltransferase B [K11386; EC 2.4.2.-]
  aftD (D7316_02946): Alpha-(1->3)-arabinofuranosyltransferase [K16648; EC 2.4.2.-]
  lytR_1 (D7316_01400): Transcriptional regulator LytR [K27775]

This pathway is Arabinogalactan biosynthesis - Mycobacterium - Gordonia insulae.
KEGG pathway gom00572
Class: Metabolism > Glycan biosynthesis and metabolism

Just like lipoarabinomannan (map00571), arabinogalactan (AG) is a major heteropolysaccharide found on the mycobacterium cell wall. AG consists of a linear galactan chain of galactofuranosyl (Galf) residues covalently connected to peptidoglycan (PG), with branches of three similar arabinan chains comprising arabinofuranosyl (Araf) residues. The non-reducing ends of arabinans are often covalently attached to the long fatty acids of mycolic acids. Thus, the covalently linked network of PG and mycolylated AG, termed the mycolyl-arabinogalactan-peptidoglycan (mAGP) complex, forms an exceptionally robust cell wall and provides a permeability barrier to antibiotics.

## Modules complete in this genome
  Galactofuranan biosynthesis, decaprenyl phosphate + UDP-GlcNAc (+ dTDP-Rha/UDP-Galf) => GL-5 (M00888)
